Organism: Eisenbergiella porci. Proteins placed by automatic annotation (unreviewed entries).

Sub-pathway: FMN from riboflavin (ATP route)
Step 1 of 1: riboflavin kinase (EC 2.7.1.26); FAD synthase (EC 2.7.7.2). Genes: FYJ45_19085 (A0A6N7WKN4)
  riboflavin + ATP = FMN + ADP + H(+) [RHEA:14357]
  FMN + ATP + H(+) = FAD + diphosphate [RHEA:17237]

Pathway: FMN biosynthesis (cofactor biosynthesis) in Eisenbergiella porci.
